2153354.10 (emmamglass/ProbioticsAndWomensHealth): Fluorobenzoate degradation
Organism: Klebsiella huaxiensis
8 reactions and 6 genes.
The model file names no subsystems; reactions are grouped by the subsystem or pathway that their identifiers have in BiGG, VMH, KEGG or MetaCyc, so a group may be only a fragment of its pathway.
The model names genes by KEGG entries, such as klw:DA718_28100. These are probably homologs, not this organism's own genes.

reaction | equation | compartment | EC | gene rule | PMID
rxn07908_c: 5-fluoromuconolactone lactonohydrolase | 5-Fluoromuconolactone + H2O <-> F- + 2 H+ + Maleylacetate | cytosol | 3.1.1.45 | klw:DA718_28100 or dpg:DESPIGER_0862 or klw:DA718_04260 or hbe:BEI_2619 | -
rxn07909_c: 4-fluoromuconolactone lactonohydrolase | 4-Fluoromuconolactone + H2O <-> 2 H+ + F- + Maleylacetate | cytosol | 3.1.1.45 | klw:DA718_28100 or dpg:DESPIGER_0862 or klw:DA718_04260 or hbe:BEI_2619 | -
rxn07904_c: 4-fluoromuconolactone lyase (decyclizing) | 4-Fluoromuconolactone -> 3-Fluoro-cis,cis-muconate + H+ | cytosol | 5.5.1.1 | pmad:BAY61_08090 | -
rxn07898_c: 4-fluorobenzoate,NADH:oxygen oxidoreductase (1,2-hydroxylating) | 4-Fluorobenzoate + NADH + O2 + H+ <-> 4-Fluorocyclohexadiene-cis,cis-1,2-diol-1-carboxylate + NAD | cytosol | 1.14.12.10 | bpsl:WS57_00505 | -
rxn07889_c: 2-fluorobenzoate,NADH:oxygen oxidoreductase (1,2-hydroxylating) | 2-Fluorobenzoate + NADH + O2 + H+ <-> 2-Fluorocyclohexadiene-cis,cis-1,2-diol-1-carboxylate + NAD | cytosol | 1.14.12.10 | bpsl:WS57_00505 | -
rxn07896_c: 3-fluorobenzoate,NADH:oxygen oxidoreductase (1,2-hydroxylating) | 3-Fluorobenzoate + NADH + O2 + H+ <-> 3-Fluorocyclohexadiene-cis,cis-1,2-diol-1-carboxylate + NAD | cytosol | 1.14.12.10 | bpsl:WS57_00505 | -
rxn07890_c: 2-fluorobenzoate,NADH:oxygen oxidoreductase (1,2-hydroxylating) | NADH + O2 + H+ + 2-Fluorobenzoate <-> 6-Fluorocyclohexadiene-cis,cis-1,2-diol-1-carboxylate + NAD | cytosol | 1.14.12.10 | bpsl:WS57_00505 | -
rxn07897_c: 3-fluorobenzoate,NADH:oxygen oxidoreductase (1,2-hydroxylating) | NADH + O2 + H+ + 3-Fluorobenzoate <-> 5-Fluorocyclohexadiene-cis,cis-1,2-diol-1-carboxylate + NAD | cytosol | 1.14.12.10 | bpsl:WS57_00505 | -

Genes: klw:DA718_28100, dpg:DESPIGER_0862, klw:DA718_04260, hbe:BEI_2619, pmad:BAY61_08090, bpsl:WS57_00505